GMP biosynthesis in Silvimonas terrae

Class: Purine metabolism. Proteins placed by automatic annotation (unreviewed entries).

Sub-pathway: GMP from XMP (L-Gln route)
Step 1 of 1: GMP synthase (glutamine-hydrolyzing) (EC 6.3.5.2). Genes: guaA (HNQ50_003244, A0A840RJ42)
  XMP + L-glutamine + ATP + H2O = GMP + L-glutamate + AMP + diphosphate + 2 H(+) [RHEA:11680]
